Organism: Nonomuraea wenchangensis. Proteins placed by automatic annotation (unreviewed entries).

Member: D-alanine--D-alanine ligase (EC 6.3.2.4). Genes: ddl (SAMN05421811_102581, A0A1I0D4T8), ddl (SAMN05421811_106391, A0A1I0JYL5), ddl (SAMN05421811_111270, A0A1I0L3H6)
  2 D-alanine + ATP = D-alanyl-D-alanine + ADP + phosphate + H(+) [RHEA:11224]
Member: UDP-N-acetylmuramate dehydrogenase (EC 1.3.1.98). Genes: murB (SAMN05421811_103527, A0A1I0FP24)
  UDP-N-acetyl-alpha-D-muramate + NADP(+) = UDP-N-acetyl-3-O-(1-carboxyvinyl)-alpha-D-glucosamine + NADPH + H(+) [RHEA:12248]
Member: glutamate racemase (EC 5.1.1.3). Genes: murI (SAMN05421811_116184, A0A1I0LGE0)
  L-glutamate = D-glutamate [RHEA:12813]
Member: UDP-N-acetylmuramoyl-L-alanine--D-glutamate ligase (EC 6.3.2.9). Genes: murD (SAMN05421811_101405, A0A1H9ZJ77)
  UDP-N-acetyl-alpha-D-muramoyl-L-alanine + D-glutamate + ATP = UDP-N-acetyl-alpha-D-muramoyl-L-alanyl-D-glutamate + ADP + phosphate + H(+) [RHEA:16429]
Member: UDP-N-acetylglucosamine 1-carboxyvinyltransferase (EC 2.5.1.7). Genes: murA (SAMN05421811_101376, A0A1H9ZEF6), murA (SAMN05421811_11130, A0A1I0L0D7)
  phosphoenolpyruvate + UDP-N-acetyl-alpha-D-glucosamine = UDP-N-acetyl-3-O-(1-carboxyvinyl)-alpha-D-glucosamine + phosphate [RHEA:18681]
Member: UDP-N-acetylmuramate--L-alanine ligase (EC 6.3.2.8). Genes: murC (SAMN05421811_101402, A0A1H9ZGR6)
  UDP-N-acetyl-alpha-D-muramate + L-alanine + ATP = UDP-N-acetyl-alpha-D-muramoyl-L-alanine + ADP + phosphate + H(+) [RHEA:23372]
Member: UDP-N-acetylmuramoyl-L-alanyl-D-glutamate--2,6-diaminopimelate ligase (EC 6.3.2.13). Genes: murE (SAMN05421811_101408, A0A1H9ZI23)
  UDP-N-acetyl-alpha-D-muramoyl-L-alanyl-D-glutamate + meso-2,6-diaminopimelate + ATP = UDP-N-acetyl-alpha-D-muramoyl-L-alanyl-gamma-D-glutamyl-meso-2,6-diaminopimelate + ADP + phosphate + H(+) [RHEA:23676]
Member: UDP-N-acetylmuramoyl-tripeptide--D-alanyl-D-alanine ligase (EC 6.3.2.10). Genes: murF (SAMN05421811_101407, A0A1H9ZGY5), murF (SAMN05421811_106392, A0A1I0JXZ1)
  D-alanyl-D-alanine + UDP-N-acetyl-alpha-D-muramoyl-L-alanyl-gamma-D-glutamyl-meso-2,6-diaminopimelate + ATP = UDP-N-acetyl-alpha-D-muramoyl-L-alanyl-gamma-D-glutamyl-meso-2,6-diaminopimeloyl-D-alanyl-D-alanine + ADP + phosphate + H(+) [RHEA:28374]
Member: phospho-N-acetylmuramoyl-pentapeptide-transferase (EC 2.7.8.13). Genes: mraY (SAMN05421811_101406, A0A1H9ZHW4)
  UDP-N-acetyl-alpha-D-muramoyl-L-alanyl-gamma-D-glutamyl-meso-2,6-diaminopimeloyl-D-alanyl-D-alanine + di-trans,octa-cis-undecaprenyl phosphate = di-trans,octa-cis-undecaprenyl diphospho-N-acetyl-alpha-D-muramoyl-L-alanyl-D-glutamyl-meso-2,6-diaminopimeloyl-D-alanyl-D-alanine + UMP [RHEA:28386]
Member: undecaprenyldiphospho-muramoylpentapeptide beta-N-acetylglucosaminyltransferase (EC 2.4.1.227). Genes: murG (SAMN05421811_101403, A0A1H9ZJ30), murG (SAMN05421811_107270, A0A1I0K9Q7)
  di-trans,octa-cis-undecaprenyl diphospho-N-acetyl-alpha-D-muramoyl-L-alanyl-D-glutamyl-meso-2,6-diaminopimeloyl-D-alanyl-D-alanine + UDP-N-acetyl-alpha-D-glucosamine = di-trans,octa-cis-undecaprenyl diphospho-[N-acetyl-alpha-D-glucosaminyl-(1->4)]-N-acetyl-alpha-D-muramoyl-L-alanyl-D-glutamyl-meso-2,6-diaminopimeloyl-D-alanyl-D-alanine + UDP + H(+) [RHEA:31227]
Member: lipid II isoglutaminyl synthase (glutamine-hydrolyzing) (EC 6.3.5.13); glutaminase (EC 3.5.1.2). Genes: gatD (SAMN05421811_103701, A0A1I0G0J4)
  beta-D-GlcNAc-(1->4)-Mur2Ac(oyl-L-Ala-gamma-D-Glu-L-Lys-D-Ala-D-Ala)-di-trans,octa-cis-undecaprenyl diphosphate + L-glutamine + ATP + H2O = beta-D-GlcNAc-(1->4)-Mur2Ac(oyl-L-Ala-D-isoglutaminyl-L-Lys-D-Ala-D-Ala)-di-trans,octa-cis-undecaprenyl diphosphate + L-glutamate + ADP + phosphate + H(+) [RHEA:57928]
  L-glutamine + H2O = L-glutamate + NH4(+) [RHEA:15889]
Member: lipid II isoglutaminyl synthase (glutamine-hydrolyzing) (EC 6.3.5.13). Genes: murT (SAMN05421811_103700, A0A1I0G0K6)
  beta-D-GlcNAc-(1->4)-Mur2Ac(oyl-L-Ala-gamma-D-Glu-L-Lys-D-Ala-D-Ala)-di-trans,octa-cis-undecaprenyl diphosphate + L-glutamine + ATP + H2O = beta-D-GlcNAc-(1->4)-Mur2Ac(oyl-L-Ala-D-isoglutaminyl-L-Lys-D-Ala-D-Ala)-di-trans,octa-cis-undecaprenyl diphosphate + L-glutamate + ADP + phosphate + H(+) [RHEA:57928]
  beta-D-GlcNAc-(1->4)-Mur2Ac(oyl-L-Ala-gamma-D-Glu-L-Lys-D-Ala-D-Ala)-di-trans,octa-cis-undecaprenyl diphosphate + ATP = beta-D-GlcNAc-(1->4)-Mur2Ac(oyl-L-Ala-gamma-D-O-P-Glu-L-Lys-D-Ala-D-Ala)-di-trans,octa-cis-undecaprenyl diphosphate + ADP [RHEA:59488]
  beta-D-GlcNAc-(1->4)-Mur2Ac(oyl-L-Ala-gamma-D-O-P-Glu-L-Lys-D-Ala-D-Ala)-di-trans,octa-cis-undecaprenyl diphosphate + NH4(+) = beta-D-GlcNAc-(1->4)-Mur2Ac(oyl-L-Ala-D-isoglutaminyl-L-Lys-D-Ala-D-Ala)-di-trans,octa-cis-undecaprenyl diphosphate + phosphate + H(+) [RHEA:57932]
Other members. Genes: SAMN05421811_101470 (A0A1H9ZM25), SAMN05421811_101553 (A0A1H9ZUD2), SAMN05421811_103421 (A0A1I0FDP0), SAMN05421811_106180 (A0A1I0JS55), SAMN05421811_10845 (A0A1I0KHT0), murJ (SAMN05421811_111262, A0A1I0L3M2), SAMN05421811_113137 (A0A1I0L8K1), SAMN05421811_115135 (A0A1I0LE96), SAMN05421811_121135 (A0A1I0LPD3)

Pathway: peptidoglycan biosynthesis (cell wall biogenesis) in Nonomuraea wenchangensis.
